Tetrahydrofolate interconversion in Bifidobacterium gallicum DSM 20093 = LMG 11596

Class: One-carbon metabolism. Proteins placed by automatic annotation (unreviewed entries).

Member: methylenetetrahydrofolate reductase (NADH) (EC 1.5.1.54); methylenetetrahydrofolate reductase [NAD(P)H] (EC 1.5.1.20). Genes: BGLCM_0973 (A0A087AIT2)
  (6S)-5-methyl-5,6,7,8-tetrahydrofolate + NAD(+) = (6R)-5,10-methylene-5,6,7,8-tetrahydrofolate + NADH + H(+) [RHEA:19821]
Member: methenyltetrahydrofolate cyclohydrolase (EC 3.5.4.9); methylenetetrahydrofolate dehydrogenase (NADP(+)) (EC 1.5.1.5). Genes: folD (BGLCM_1440, D1NWU8)
  (6R)-5,10-methenyltetrahydrofolate + H2O = (6R)-10-formyltetrahydrofolate + H(+) [RHEA:23700]
  (6R)-5,10-methylene-5,6,7,8-tetrahydrofolate + NADP(+) = (6R)-5,10-methenyltetrahydrofolate + NADPH [RHEA:22812]
Other members. Genes: BGLCM_1266 (A0A087AGF1)
